Gut microbiome atlas model msp_1390: Cysteine and methionine metabolism
Organism: unclassified Candidatus Gastranaerophilales (metagenomic species pangenome msp_1390)
21 reactions.
The model file names no subsystems; reactions are grouped by the subsystem or pathway that their identifiers have in BiGG, VMH, KEGG or MetaCyc, so a group may be only a fragment of its pathway.

1. serine O-acetyltransferase (rxn00423), EC 2.3.1.30
   Acetyl-CoA + L-Serine → CoA + O-Acetyl-L-serine  (cytosol)

2. O3-Acetyl-L-serine acetate-lyase (adding hydrogen sulfide) (rxn00649), EC 2.5.1.47, 2.5.1.65, 4.2.99.8
   H2S + O-Acetyl-L-serine → Acetate + H+ + L-Cysteine  (cytosol)

3. L-Cysteine L-homocysteine-lyase (deaminating) (rxn00566), EC 4.1.99.1, 4.4.1.1, 4.4.1.8
   H2O + L-Cysteine → NH3 + Pyruvate + H2S  (cytosol)

4. L-Cystine Lysteine-lyase (deaminating) (rxn01735), EC 4.4.1.1, 4.4.1.8
   H2O + L-Cystine ⇌ NH3 + Pyruvate + Thiocysteine  (cytosol)

5. O-Acetyl-L-homoserine acetate-lyase (adding methanethiol) (rxn00952), EC 2.5.1.49, 4.2.99.8, 4.2.99.10
   H2S + O-Acetyl-L-homoserine → Acetate + H+ + Homocysteine  (cytosol)

6. S-Adenosyl-L-homocysteine hydrolase (rxn00141), EC 3.3.1.1
   Adenosine + Homocysteine → H2O + S-Adenosyl-homocysteine  (cytosol)

7. S-Adenosyl-L-homocysteine homocysteinylribohydrolase (rxn00143), EC 3.2.2.9
   H2O + S-Adenosyl-homocysteine ⇌ Adenine + S-Ribosylhomocysteine  (cytosol)

8. 5'-Methylthioadenosine:orthophosphate (rxn01022), EC 2.4.2.28
   Phosphate + H+ + 5-Methylthioadenosine ⇌ Adenine + methylthioribose-1-phosphate  (cytosol)

9. 5-Methylthio-5-deoxy-D-ribose-1-phosphate ketol-isomerase (rxn03057), EC 5.3.1.23
   methylthioribose-1-phosphate ⇌ methylthioribulose-1-phosphate  (cytosol)

10. S-Methyl-5-thio-D-ribulose-1-phosphate hydro-lyase (rxn05104), EC 4.2.1.109
   methylthioribulose-1-phosphate → H2O + 2,3-diketo5-methylthio-1-phosphopentane  (cytosol)

11. 5-Methyltetrahydrofolate:L-homocysteine S-methyltransferase (rxn00693), EC 2.1.1.13, 2.1.1.14
   5-Methyltetrahydrofolate + Homocysteine → L-Methionine + Tetrahydrofolate  (cytosol)

12. ATP:L-methione S-adenosyltransferase (rxn00126), EC 2.5.1.6
   H2O + ATP + L-Methionine ⇌ Phosphate + PPi + S-Adenosyl-L-methionine  (cytosol)

13. S-Adenosyl-L-methionine carboxy-lyase (rxn00127), EC 4.1.1.50
   S-Adenosyl-L-methionine + H+ → CO2 + S-Adenosylmethioninamine  (cytosol)

14. S-Adenosylmethioninamine:putrescine 3-aminopropyltransferase (rxn01406), EC 2.5.1.16
   Putrescine + S-Adenosylmethioninamine → H+ + 5-Methylthioadenosine + Spermidine  (cytosol)

15. S-Adenosylmethioninamine:putrescine 3-aminopropyltransferase (rxn02061), EC 2.5.1.16, 2.5.1.22
   Spermidine + S-Adenosylmethioninamine → H+ + 5-Methylthioadenosine + Spermine  (cytosol)

16. 2-keto-4-methylthiobutyrate transamination (rxn05108), EC 2.6.1.5, 2.6.1.57
   L-Glutamate + 4-methylthio 2-oxobutyrate ⇌ 2-Oxoglutarate + L-Methionine  (cytosol)

17. L-Cysteine:oxygen oxidoreductase (rxn00645), EC 1.13.11.20
   O2 + L-Cysteine → H+ + 3-Sulfinoalanine  (cytosol)

18. L-Serine hydro-lyase (deaminating) (rxn00426), EC 4.3.1.17
   L-Serine ⇌ H2O + Dehydroalanine  (cytosol)

19. Acetyl-CoA:L-homoserine O-acetyltransferase (rxn01303), EC 2.3.1.31
   Acetyl-CoA + L-Homoserine → CoA + O-Acetyl-L-homoserine  (cytosol)

20. O-Acetyl-L-homoserine acetate-lyase (adding methanethiol) (rxn06078), EC 2.5.1.49
   H2S2O3 + O-Acetyl-L-homoserine + trdrd → Acetate + Sulfite + Homocysteine + trdox  (cytosol)

21. L-cysteate bisulfite-lyase (deaminating) (rxn07450), EC 4.4.1.25
   H2O + L-Cysteate → NH3 + Pyruvate + Sulfite  (cytosol)